glycolysis I

Organism: Oryza sativa japonica Nipponbare
Source: RiceCyc 3.0 (computationally predicted pathway/genome database)

Reaction steps:
1. β-D-glucose-6-phosphate => fructose-6-phosphate (EC 5.3.1.9; PGLUCISOM-RXN)
   enzyme: glucose-6-phosphate isomerase, encoded by LOC_Os09g29070.1 (LOC_OS09G29070.1), LOC_Os08g37380.1 (LOC_OS08G37380.1), LOC_Os06g14510.1 (LOC_OS06G14510.1), LOC_Os03g56460.1 (LOC_OS03G56460.1)
   enzyme: unnamed (annotated "GLUCONEO-PWY"), encoded by LOC_Os02g17500.1 (LOC_OS02G17500.1)
2. ATP + fructose-6-phosphate => ADP + fructose-1,6-bisphosphate (EC 2.7.1.11; 6PFRUCTPHOS-RXN)
   enzyme: 6-phosphofructokinase, encoded by LOC_Os09g12650.1 (LOC_OS09G12650.1), LOC_Os09g24910.1 (LOC_OS09G24910.1), LOC_Os09g30240.1 (LOC_OS09G30240.1), LOC_Os08g25720.1 (LOC_OS08G25720.1), LOC_Os08g34050.1 (LOC_OS08G34050.1), LOC_Os06g05860.1 (LOC_OS06G05860.1), LOC_Os06g13810.1 (LOC_OS06G13810.1), LOC_Os06g22060.1 (LOC_OS06G22060.1), LOC_Os05g44922.1 (LOC_OS05G44922.1), LOC_Os01g53680.1 (LOC_OS01G53680.1), LOC_Os04g39420.1 (LOC_OS04G39420.1), LOC_Os04g43750.1 (LOC_OS04G43750.1), LOC_Os02g41590.1 (LOC_OS02G41590.1), LOC_Os02g48360.1 (LOC_OS02G48360.1), LOC_Os10g26570.1 (LOC_OS10G26570.1)
   enzyme: kinesin heavy chain-like protein, putative, expressed, encoded by LOC_Os08g02380.1 (LOC_OS08G02380.1)
   enzyme: transcription factor IIIA, putative, expressed, encoded by LOC_Os05g03020.1 (LOC_OS05G03020.1)
   enzyme: 6-phosphofructokinase 2, putative, expressed, encoded by LOC_Os05g10650.1 (LOC_OS05G10650.1), LOC_Os01g09570.1 (LOC_OS01G09570.1)
   enzyme: sugar transport protein 5, putative, encoded by LOC_Os04g38010.1 (LOC_OS04G38010.1)
   enzyme: circumsporozoite protein precursor, putative, expressed, encoded by LOC_Os04g40190.1 (LOC_OS04G40190.1)
   enzyme: homeobox protein OCL1, putative, expressed, encoded by LOC_Os04g48070.1 (LOC_OS04G48070.1)
   enzyme: O-methyltransferase ZRP4, putative, encoded by LOC_Os01g54969.1 (LOC_OS01G54969.1)
   enzyme: asparaginase, encoded by LOC_Os04g58600.1 (LOC_OS04G58600.1)
   enzyme: expressed protein, encoded by LOC_Os03g29730.1 (LOC_OS03G29730.1), LOC_Os02g51820.1 (LOC_OS02G51820.1), LOC_Os11g30200.1 (LOC_OS11G30200.1)
   enzyme: cell division protein ftsZ, putative, expressed, encoded by LOC_Os03g44420.1 (LOC_OS03G44420.1)
   enzyme: imidazoleglycerol phosphate synthase, encoded by LOC_Os02g03740.1 (LOC_OS02G03740.1)
   enzyme: aspartic proteinase nepenthesin-2 precursor, putative, expressed, encoded by LOC_Os02g48860.1 (LOC_OS02G48860.1)
   enzyme: 1-acylglycerol-3-phosphate O-acyltransferase, encoded by LOC_Os12g37600.1 (LOC_OS12G37600.1)
   enzyme: 9-cis-epoxycarotenoid dioxygenase, encoded by LOC_Os12g42280.1 (LOC_OS12G42280.1)
   enzyme: dirigent-like protein pDIR3, putative, expressed, encoded by LOC_Os11g10870.1 (LOC_OS11G10870.1)
   enzyme: vegetative cell wall protein gp1 precursor, putative, expressed, encoded by LOC_Os11g33030.1 (LOC_OS11G33030.1)
   enzyme: disease resistance response protein 206, putative, expressed, encoded by LOC_Os11g42500.1 (LOC_OS11G42500.1)
3. fructose-1,6-bisphosphate => dihydroxy-acetone-phosphate + D-glyceraldehyde-3-phosphate (EC 4.1.2.13; F16ALDOLASE-RXN)
   enzyme: expressed protein, encoded by LOC_Os09g02540.1 (LOC_OS09G02540.1), LOC_Os07g15130.1 (LOC_OS07G15130.1)
   enzyme: fructose-bisphosphate aldolase, encoded by LOC_Os08g02700.1 (LOC_OS08G02700.1), LOC_Os06g14740.1 (LOC_OS06G14740.1), LOC_Os06g40640.1 (LOC_OS06G40640.1), LOC_Os05g33380.1 (LOC_OS05G33380.1), LOC_Os01g67860.1 (LOC_OS01G67860.1), LOC_Os01g02880.1 (LOC_OS01G02880.1), LOC_Os02g02390.1 (LOC_OS02G02390.1), LOC_Os11g07020.1 (LOC_OS11G07020.1), LOC_Os10g08022.1 (LOC_OS10G08022.1)
4. dihydroxy-acetone-phosphate => D-glyceraldehyde-3-phosphate (EC 5.3.1.1; TRIOSEPISOMERIZATION-RXN)
   enzyme: retrotransposon protein, putative, unclassified, encoded by LOC_Os10g35890.1 (LOC_OS10G35890.1)
   enzyme: triose-phosphate isomerase, encoded by LOC_Os09g36450.1 (LOC_OS09G36450.1), LOC_Os01g05490.1 (LOC_OS01G05490.1)
   enzyme: pyridoxin biosynthesis protein ER1, putative, encoded by LOC_Os01g39280.1 (LOC_OS01G39280.1), LOC_Os10g08960.1 (LOC_OS10G08960.1), LOC_Os10g11520.1 (LOC_OS10G11520.1)
   enzyme: unnamed (annotated "THISYN-PWY"), encoded by LOC_Os05g18780.1 (LOC_OS05G18780.1)
   enzyme: triosephosphate isomerase, cytosolic, putative, expressed, encoded by LOC_Os01g62420.1 (LOC_OS01G62420.1)
   enzyme: retrotransposon protein, putative, unclassified, expressed, encoded by LOC_Os01g14200.1 (LOC_OS01G14200.1)
5. D-glyceraldehyde-3-phosphate + phosphate + NAD+ => 1,3-diphosphateglycerate + NADH (EC 1.2.1.12; GAPOXNPHOSPHN-RXN)
   enzyme: glyceraldehyde-3-phosphate dehydrogenase (phosphorylating), encoded by LOC_Os08g03290.1 (LOC_OS08G03290.1), LOC_Os04g40950.1 (LOC_OS04G40950.1), LOC_Os02g38920.1 (LOC_OS02G38920.1), LOC_Os11g47840.1 (LOC_OS11G47840.1)
   enzyme: glyceraldehyde-3-phosphate dehydrogenase, encoded by LOC_Os06g45590.1 (LOC_OS06G45590.1), LOC_Os04g38600.1 (LOC_OS04G38600.1), LOC_Os03g03720.1 (LOC_OS03G03720.1), LOC_Os02g07490.1 (LOC_OS02G07490.1)
   enzyme: ATPase, coupled to transmembrane movement of ions, phosphorylative mechanism, encoded by LOC_Os02g44010.1 (LOC_OS02G44010.1)
   enzyme: regulation of transcription, encoded by LOC_Os10g01530.1 (LOC_OS10G01530.1)
   enzyme: calcium ion binding protein, putative, expressed, encoded by LOC_Os10g13550.1 (LOC_OS10G13550.1)
   follows step 3
6. 1,3-diphosphateglycerate + ADP => 3-phosphoglycerate + ATP (EC 2.7.2.3; PHOSGLYPHOS-RXN)
   enzyme: phosphoglycerate kinase, encoded by LOC_Os06g45710.1 (LOC_OS06G45710.1), LOC_Os05g41640.1 (LOC_OS05G41640.1), LOC_Os01g58610.1 (LOC_OS01G58610.1), LOC_Os02g07260.1 (LOC_OS02G07260.1)
   enzyme: hexokinase, encoded by LOC_Os05g09500.1 (LOC_OS05G09500.1)
   enzyme: transferase, encoded by LOC_Os04g39680.1 (LOC_OS04G39680.1)
   enzyme: expressed protein, encoded by LOC_Os04g43090.1 (LOC_OS04G43090.1)
   enzyme: AMP-binding protein, putative, expressed, encoded by LOC_Os03g19240.1 (LOC_OS03G19240.1)
   enzyme: terpene synthase 8, putative, encoded by LOC_Os03g24650.1 (LOC_OS03G24650.1)
   enzyme: heme oxygenase (decyclizing), encoded by LOC_Os03g27770.1 (LOC_OS03G27770.1)
   enzyme: tyrosine transaminase, encoded by LOC_Os03g51740.1 (LOC_OS03G51740.1)
   enzyme: vegetative storage protein, putative, expressed, encoded by LOC_Os11g01836.1 (LOC_OS11G01836.1)
   enzyme: phosphoglycerate kinase, chloroplast precursor, putative, expressed, encoded by LOC_Os10g30550.1 (LOC_OS10G30550.1)
7. 3-phosphoglycerate => 2-phosphoglycerate (EC 5.4.2.1; 3PGAREARR-RXN)
   enzyme: 2,3-bisphosphoglycerate-independent phosphoglycerate mutase, encoded by LOC_Os05g40420.1 (LOC_OS05G40420.1), LOC_Os03g21260.1 (LOC_OS03G21260.1), LOC_Os01g60190.1 (LOC_OS01G60190.1)
8. 2-phosphoglycerate => phosphoenolpyruvate + H2O (EC 4.2.1.11; 2PGADEHYDRAT-RXN)
   enzyme: phosphopyruvate hydratase, encoded by LOC_Os09g20820.1 (LOC_OS09G20820.1), LOC_Os03g15950.1 (LOC_OS03G15950.1), LOC_Os05g48340.1 (LOC_OS05G48340.1)
   enzyme: enolase 1, putative, expressed, encoded by LOC_Os06g04510.1 (LOC_OS06G04510.1)
   enzyme: non-imprinted in Prader-Willi/Angelman syndrome region protein 1, putative, expressed, encoded by LOC_Os05g35570.1 (LOC_OS05G35570.1)
   enzyme: phenylalanine ammonia-lyase, encoded by LOC_Os04g43800.1 (LOC_OS04G43800.1)
   enzyme: enolase 2, putative, expressed, encoded by LOC_Os03g14450.1 (LOC_OS03G14450.1)
   enzyme: expressed protein, encoded by LOC_Os01g58620.1 (LOC_OS01G58620.1), LOC_Os12g38100.1 (LOC_OS12G38100.1)
   enzyme: non-imprinted in Prader-Willi/Angelman syndrome region protein 1homolog, putative, expressed, encoded by LOC_Os01g65310.1 (LOC_OS01G65310.1)
   enzyme: enolase, putative, expressed, encoded by LOC_Os10g08550.1 (LOC_OS10G08550.1)
9. ADP + phosphoenolpyruvate => ATP + pyruvate (EC 2.7.1.40; PEPDEPHOS-RXN)
   enzyme: pyruvate kinase, encoded by LOC_Os10g42100.1 (LOC_OS10G42100.1), LOC_Os07g08340.1 (LOC_OS07G08340.1), LOC_Os01g47080.1 (LOC_OS01G47080.1), LOC_Os04g58110.1 (LOC_OS04G58110.1), LOC_Os03g20880.1 (LOC_OS03G20880.1), LOC_Os12g05110.1 (LOC_OS12G05110.1), LOC_Os01g16960.1 (LOC_OS01G16960.1), LOC_Os11g05110.1 (LOC_OS11G05110.1)
   enzyme: pyruvate kinase isozyme A, chloroplast precursor, putative, expressed, encoded by LOC_Os03g46910.1 (LOC_OS03G46910.1)
   enzyme: pyruvate kinase, cytosolic isozyme, putative, expressed, encoded by LOC_Os11g10980.1 (LOC_OS11G10980.1)
   enzyme: transposon protein, putative, unclassified, encoded by LOC_Os10g14040.1 (LOC_OS10G14040.1)

Alternative and reverse reactions (not steps of the forward route):
- reverse (gluconeogenic) reaction: fructose-1,6-bisphosphate + H2O => fructose-6-phosphate + phosphate (EC 3.1.3.11; F16BDEPHOS-RXN)
   enzyme: phosphoric ester hydrolase, encoded by LOC_Os03g16050.1 (LOC_OS03G16050.1), LOC_Os01g64660.1 (LOC_OS01G64660.1)
   enzyme: fructose-bisphosphatase, encoded by LOC_Os05g36270.1 (LOC_OS05G36270.1)
- reverse (gluconeogenic) reaction: H2O + pyruvate + ATP => phosphate + phosphoenolpyruvate + AMP (EC 2.7.9.2; PEPSYNTH-RXN)
   enzyme: pyruvate, water dikinase, encoded by LOC_Os06g30310.1 (LOC_OS06G30310.1)

Genes (113): LOC_Os03g16050.1, LOC_Os01g64660.1, LOC_Os05g36270.1, LOC_Os09g29070.1, LOC_Os08g37380.1, LOC_Os06g14510.1, LOC_Os03g56460.1, LOC_Os02g17500.1, LOC_Os09g12650.1, LOC_Os09g24910.1, LOC_Os09g30240.1, LOC_Os08g02380.1, LOC_Os08g25720.1, LOC_Os08g34050.1, LOC_Os06g05860.1, LOC_Os06g13810.1, LOC_Os06g22060.1, LOC_Os05g03020.1, LOC_Os05g10650.1, LOC_Os05g44922.1, LOC_Os01g53680.1, LOC_Os04g38010.1, LOC_Os04g39420.1, LOC_Os04g40190.1, LOC_Os04g43750.1, LOC_Os04g48070.1, LOC_Os01g54969.1, LOC_Os04g58600.1, LOC_Os03g29730.1, LOC_Os03g44420.1, LOC_Os02g03740.1, LOC_Os02g41590.1, LOC_Os02g48360.1, LOC_Os02g48860.1, LOC_Os02g51820.1, LOC_Os01g09570.1, LOC_Os12g37600.1, LOC_Os12g42280.1, LOC_Os11g10870.1, LOC_Os11g30200.1, LOC_Os11g33030.1, LOC_Os11g42500.1, LOC_Os10g26570.1, LOC_Os09g02540.1, LOC_Os08g02700.1, LOC_Os07g15130.1, LOC_Os06g14740.1, LOC_Os06g40640.1, LOC_Os05g33380.1, LOC_Os01g67860.1, LOC_Os01g02880.1, LOC_Os02g02390.1, LOC_Os11g07020.1, LOC_Os10g08022.1, LOC_Os10g35890.1, LOC_Os09g36450.1, LOC_Os01g39280.1, LOC_Os05g18780.1, LOC_Os01g62420.1, LOC_Os01g05490.1, LOC_Os01g14200.1, LOC_Os10g08960.1, LOC_Os10g11520.1, LOC_Os08g03290.1, LOC_Os06g45590.1, LOC_Os04g38600.1, LOC_Os04g40950.1, LOC_Os03g03720.1, LOC_Os02g07490.1, LOC_Os02g38920.1, LOC_Os02g44010.1, LOC_Os11g47840.1, LOC_Os10g01530.1, LOC_Os10g13550.1, LOC_Os06g45710.1, LOC_Os05g09500.1, LOC_Os05g41640.1, LOC_Os04g39680.1, LOC_Os04g43090.1, LOC_Os03g19240.1, LOC_Os03g24650.1, LOC_Os03g27770.1, LOC_Os01g58610.1, LOC_Os03g51740.1, LOC_Os02g07260.1, LOC_Os11g01836.1, LOC_Os10g30550.1, LOC_Os05g40420.1, LOC_Os03g21260.1, LOC_Os01g60190.1, LOC_Os09g20820.1, LOC_Os06g04510.1, LOC_Os05g35570.1, LOC_Os04g43800.1, LOC_Os03g14450.1, LOC_Os03g15950.1, LOC_Os01g58620.1, LOC_Os01g65310.1, LOC_Os05g48340.1, LOC_Os12g38100.1, LOC_Os10g08550.1, LOC_Os10g42100.1, LOC_Os07g08340.1, LOC_Os01g47080.1, LOC_Os04g58110.1, LOC_Os03g20880.1, LOC_Os03g46910.1, LOC_Os12g05110.1, LOC_Os01g16960.1, LOC_Os11g05110.1, LOC_Os11g10980.1, LOC_Os10g14040.1, LOC_Os06g30310.1

Identifier: GLYCOLYSIS
Synonyms: Embden-Meyerhof pathway; glucose degradation; Embden-Meyerhof-Parnas pathway; EMP pathway; glycolysis (plastidic)
Pathway class: Glycolysis
Linked pathways: phosphoenolpyruvate -> mixed acid fermentation; 3-phosphoglycerate -> serine biosynthesis; pyruvate -> Amino acids Biosynthesis -> pyruvate dehydrogenase complex; β-D-glucose-6-phosphate -> starch degradation
Expected taxonomic range: Eukaryota; Bacteria; Archaea
Evidence: computational
